Histidine biosynthesis in Methylococcus capsulatus Bath

Genome GCF_000008325.1 (Gammaproteobacteria); 11 of 11 orthologous groups present.

- PrsA, Phosphoribosylpyrophosphate synthetase (COG0462; EC 2.7.6.1): MCA_RS05175 (WP_017364368.1, 317 aa), MCA_RS08445 (WP_010960970.1, 289 aa)
  D-ribose 5-phosphate + ATP = 5-phospho-alpha-D-ribose 1-diphosphate + AMP + H(+)
- HisG, ATP phosphoribosyltransferase (COG0040; EC 2.4.2.17): MCA_RS09620 (WP_010961210.1, 213 aa)
  1-(5-phospho-beta-D-ribosyl)-ATP + diphosphate = 5-phospho-alpha-D-ribose 1-diphosphate + ATP
- HisI2, Phosphoribosyl-ATP pyrophosphohydrolase (COG0140; EC 3.6.1.31): MCA_RS13710 (WP_010962001.1, 105 aa)
  1-(5-phospho-beta-D-ribosyl)-ATP + H2O = 1-(5-phospho-beta-D-ribosyl)-5'-AMP + diphosphate + H(+)
- HisI1, Phosphoribosyl-AMP cyclohydrolase (COG0139; EC 3.5.4.19): MCA_RS13715 (WP_010962002.1, 128 aa)
  1-(5-phospho-beta-D-ribosyl)-5'-AMP + H2O = 1-(5-phospho-beta-D-ribosyl)-5-[(5-phospho-beta-D-ribosylamino)methylideneamino]imidazole-4-carboxamide
- HisA, Phosphoribosylformimino-5-aminoimidazole carboxamide ribonucleotide (ProFAR) isomerase (COG0106; EC 5.3.1.16): MCA_RS13725 (WP_010962004.1, 243 aa)
  1-(5-phospho-beta-D-ribosyl)-5-[(5-phospho-beta-D-ribosylamino)methylideneamino]imidazole-4-carboxamide = 5-[(5-phospho-1-deoxy-D-ribulos-1-ylimino)methylamino]-1-(5-phospho-beta-D-ribosyl)imidazole-4-carboxamide
- HisF, Imidazole glycerol-phosphate, synthase subunit (COG0107; EC 4.3.2.10): MCA_RS13720 (WP_010962003.1, 254 aa)
  5-[(5-phospho-1-deoxy-D-ribulos-1-ylimino)methylamino]-1-(5-phospho-beta-D-ribosyl)imidazole-4-carboxamide + L-glutamine = D-erythro-1-(imidazol-4-yl)glycerol 3-phosphate + 5-amino-1-(5-phospho-beta-D-ribosyl)imidazole-4-carboxamide + L-glutamate + H(+)
- HisH, Imidazole glycerol-phosphate synthase, glutamine amidotransferase subunit (COG0118; EC 4.3.2.10): MCA_RS13730 (WP_010962005.1, 217 aa)
  5-[(5-phospho-1-deoxy-D-ribulos-1-ylimino)methylamino]-1-(5-phospho-beta-D-ribosyl)imidazole-4-carboxamide + L-glutamine = D-erythro-1-(imidazol-4-yl)glycerol 3-phosphate + 5-amino-1-(5-phospho-beta-D-ribosyl)imidazole-4-carboxamide + L-glutamate + H(+)
- HisB2, Imidazole glycerol-phosphate dehydratase (COG0131; EC 4.2.1.19): MCA_RS13735 (WP_010962006.1, 197 aa)
  D-erythro-1-(imidazol-4-yl)glycerol 3-phosphate = 3-(imidazol-4-yl)-2-oxopropyl phosphate + H2O
- HisB1/GmhB, Histidinol phosphatase, HAD superfamily (COG0241; EC 3.1.3.15): MCA_RS10040 (WP_010961295.1, 179 aa)
  L-histidinol phosphate + H2O = L-histidinol + phosphate
- HIS2, Histidinol phosphatase, PHP family (COG1387; EC 3.1.3.15): MCA_RS05980 (WP_010960499.1, 574 aa)
  L-histidinol phosphate + H2O = L-histidinol + phosphate
- HisD, Histidinol dehydrogenase (COG0141; EC 1.1.1.23): MCA_RS09615 (WP_010961209.1, 436 aa)
  L-histidinol + 2 NAD(+) + H2O = L-histidine + 2 NADH + 3 H(+)
